A KEGG organism pathway
Organism: Candidatus Tenderia electrophaga (Prokaryotes > Bacteria > other Gammaproteobacteria > Tenderia)
The steps and any description are KEGG's general ones. This genome's genes are matched to them by orthology.

Interactions and regulation (reference wiring, genes placed by orthology)
* Key: -> activation, -| inhibition, => induced expression, =| repressed expression, --- binding, -+- dissociation, ..> indirect effect, -/- lost interaction, ... state change.
* C18G peptide -> Tel_05200 [phoQ]
* Tel_05200 [phoQ] -> Tel_05195 [phoP]
* Tel_00610 [acrA] group (Tel_00610 [acrA], Tel_01575 [acrA], Tel_02535 [acrA], Tel_02560 [acrA], Tel_02575 [acrA], Tel_06760 [acrA], Tel_12465 [acrA]) --- Tel_00605 [acrB] group (Tel_00605 [acrB], Tel_01580 [acrB], Tel_02565 [acrB], Tel_02580 [acrB], Tel_06765 [acrB], Tel_12460 [acrB])
* the complex of Tel_00610 [acrA] group + Tel_00605 [acrB] group --- Tel_02960 [tolC]/Tel_16245 [tolC]
* Tel_08085 [lpxA] -> KDO2-lipid A

Genes
* Tel_05200: hypothetical protein [K07637; EC 2.7.13.3]
* Tel_05195: two-component system response regulator [K07660]
* Tel_09925: cell wall hydrolase [K01448; EC 3.5.1.28]
* Tel_10225: hypothetical protein [K01448; EC 3.5.1.28]
* Tel_01850: hypothetical protein [K19236]
* Tel_07580: serine peptidase [K04771; EC 3.4.21.107]
* Tel_14710: hypothetical protein [K03673; EC 1.8.4.15]
* Tel_03040: hypothetical protein [K03767; EC 5.2.1.8]
* Tel_00610: RND transporter [K03585]
* Tel_01575: hypothetical protein [K03585]
* Tel_02535: hypothetical protein [K03585]
* Tel_02560: hypothetical protein [K03585]
* Tel_02575: hypothetical protein [K03585]
* Tel_06760: RND transporter [K03585]
* Tel_12465: hemolysin D [K03585]
* Tel_00605: acriflavin resistance protein [K18138]
* Tel_01580: acriflavin resistance protein [K18138]
* Tel_02565: acriflavine resistance protein B [K18138]
* Tel_02580: RND transporter [K18138]
* Tel_06765: multidrug transporter AcrB [K18138]
* Tel_12460: acriflavine resistance protein B [K18138]
* Tel_02960: hypothetical protein [K12340]
* Tel_16245: hypothetical protein [K12340]
* Tel_08085: UDP-N-acetylglucosamine O-acyltransferase [K00677; EC 2.3.1.129]

Name of this pathway: Cationic antimicrobial peptide (CAMP) resistance - Candidatus Tenderia electrophaga
KEGG pathway tee01503
Class: Human Diseases > Drug resistance: antimicrobial

Cationic antimicrobial peptides (CAMPs) play an important role in host defense against microbial infection and are key components of the innate immune response. These are found among all classes of life ranging from prokaryotes to humans. In addition to the natural peptides, thousands of synthetic variants have been produced. CAMPs weaken the integrity of the bacterial inner and outer membranes and subsequently kill bacterial cells. On the other hand, bacteria have developed a number of mechanisms against CAMPs. These resistance mechanisms include decreased affinity to CAMPs by substitution of anionic cell surface constituents with cationic molecules; biosynthesis and crosslinking of cell envelope components; external trapping mechanisms that bind or neutralize the CAMPs by direct secretion of proteins, or the release of CAMPs binding molecules from the host cell surface; membrane efflux pumps; and production of peptidases.
